Chromatin organisation > chromatin structure > structure modulation > regulatory factor (DEK)
Vaccinium macrocarpon, MapMan bin assignment (PLAZA 5.0)

Identifier: 12.1.4.1
Parent bin: Chromatin organisation > chromatin structure > structure modulation

Genes assigned to this bin (2):
- vmacro09650
- vmacro19138
